Organism: Pachysolen tannophilus NRRL Y-2460. Proteins placed by automatic annotation (unreviewed entries).

Member: 2-methoxy-6-polyprenyl-1,4-benzoquinol methylase (EC 2.1.1.201). Genes: COQ5 (PACTADRAFT_84535, A0A1E4U026)
  a 2-methoxy-6-(all-trans-polyprenyl)benzene-1,4-diol + S-adenosyl-L-methionine = a 5-methoxy-2-methyl-3-(all-trans-polyprenyl)benzene-1,4-diol + S-adenosyl-L-homocysteine + H(+) [RHEA:28286]
Member: 3-demethylubiquinol 3-O-methyltransferase (EC 2.1.1.64); polyprenyldihydroxybenzoate methyltransferase (EC 2.1.1.114). Genes: COQ3 (PACTADRAFT_39672, A0A1E4TZ78)
  a 3-demethylubiquinol + S-adenosyl-L-methionine = a ubiquinol + S-adenosyl-L-homocysteine + H(+) [RHEA:44380]
  a 3-demethylubiquinone + S-adenosyl-L-methionine = a ubiquinone + S-adenosyl-L-homocysteine [RHEA:81215]
  a 3,4-dihydroxy-5-(all-trans-polyprenyl)benzoate + S-adenosyl-L-methionine = a 4-hydroxy-3-methoxy-5-(all-trans-polyprenyl)benzoate + S-adenosyl-L-homocysteine + H(+) [RHEA:44452]
Member: 4-hydroxybenzoate polyprenyltransferase (EC 2.5.1.39). Genes: COQ2 (PACTADRAFT_50327, A0A1E4TV46)
  an all-trans-polyprenyl diphosphate + 4-hydroxybenzoate = a 4-hydroxy-3-(all-trans-polyprenyl)benzoate + diphosphate [RHEA:44504]
Member: 3-demethoxyubiquinol 3-hydroxylase (EC 1.14.99.60). Genes: COQ7 (PACTADRAFT_51647, A0A1E4TQA6)
  a 5-methoxy-2-methyl-3-(all-trans-polyprenyl)benzene-1,4-diol + AH2 + O2 = a 3-demethylubiquinol + A + H2O [RHEA:50908]
Member: 4-hydroxy-3-methoxy-5-polyprenylbenzoate decarboxylase (EC 4.1.1.130). Genes: COQ4 (PACTADRAFT_47780, A0A1E4U1S1)
  a 4-hydroxy-3-methoxy-5-(all-trans-polyprenyl)benzoate + H(+) = a 2-methoxy-6-(all-trans-polyprenyl)phenol + CO2 [RHEA:81179]
Member: 4-hydroxy-3-polyprenylbenzoate 5-hydroxylase (EC 1.14.15.45); 2-methoxy-6-polyprenylphenol 4-hydroxylase (EC 1.14.15.46). Genes: COQ6 (PACTADRAFT_49932, A0A1E4TTY7)
  a 4-hydroxy-3-(all-trans-polyprenyl)benzoate + 2 reduced [2Fe-2S]-[ferredoxin] + O2 + 2 H(+) = a 3,4-dihydroxy-5-(all-trans-polyprenyl)benzoate + 2 oxidized [2Fe-2S]-[ferredoxin] + H2O [RHEA:81195]
  a 2-methoxy-6-(all-trans-polyprenyl)phenol + 2 reduced [2Fe-2S]-[ferredoxin] + O2 + 2 H(+) = a 2-methoxy-6-(all-trans-polyprenyl)benzene-1,4-diol + 2 oxidized [2Fe-2S]-[ferredoxin] + H2O [RHEA:81183]
Other members. Genes: PACTADRAFT_48417 (A0A1E4TXV3)

Pathway: ubiquinone biosynthesis (cofactor biosynthesis) in Pachysolen tannophilus NRRL Y-2460.
